A KEGG organism pathway
Organism: Coprothermobacter proteolyticus (Prokaryotes > Bacteria > Coprothermobacterota > Coprothermobacter)
Projected from a reference pathway through KEGG orthologs, so not all of it need apply to this organism.

[Reaction sequence 1]
Step 1: 5-(2-Hydroxyethyl)-4-methylthiazole => 4-Methyl-5-(2-phosphooxyethyl)thiazole. ATP + 5-(2-Hydroxyethyl)-4-methylthiazole <=> ADP + 4-Methyl-5-(2-phosphooxyethyl)thiazole (R04448, EC 2.7.1.50). Catalysed by hydroxyethylthiazole kinase: COPRO5265_0005.
Step 2: New starting compound: 4-Amino-5-hydroxymethyl-2-methylpyrimidine => 4-Amino-2-methyl-5-(phosphooxymethyl)pyrimidine. ATP + 4-Amino-5-hydroxymethyl-2-methylpyrimidine <=> ADP + 4-Amino-2-methyl-5-(phosphooxymethyl)pyrimidine (R03471, EC 2.7.1.49). Catalysed by hydroxymethylpyrimidine/phosphomethylpyrimidine kinase: COPRO5265_0004.
Step 3: 4-Amino-2-methyl-5-(phosphooxymethyl)pyrimidine => 4-Amino-5-hydroxymethyl-2-methylpyrimidine diphosphate. ATP + 4-Amino-2-methyl-5-(phosphooxymethyl)pyrimidine <=> ADP + 4-Amino-5-hydroxymethyl-2-methylpyrimidine diphosphate (R04509, EC 2.7.4.7). Catalysed by hydroxymethylpyrimidine/phosphomethylpyrimidine kinase: COPRO5265_0004.
Step 4: 4-Amino-5-hydroxymethyl-2-methylpyrimidine diphosphate + 4-Methyl-5-(2-phosphooxyethyl)thiazole => Thiamin monophosphate. 4-Amino-5-hydroxymethyl-2-methylpyrimidine diphosphate + 4-Methyl-5-(2-phosphooxyethyl)thiazole <=> Diphosphate + Thiamin monophosphate (R03223, EC 2.5.1.3). Catalysed by thiamine-phosphate pyrophosphorylase: COPRO5265_0006.

[Further reactions]
L-Tyrosine => Iminoglycine. L-Tyrosine + S-Adenosyl-L-methionine + Reduced acceptor <=> Iminoglycine + 4-Cresol + 5'-Deoxyadenosine + L-Methionine + Acceptor (R10246, EC 4.1.99.19). Catalysed by 2-iminoacetate synthase: thiH (COPRO5265_0141).
4-Amino-5-hydroxymethyl-2-methylpyrimidine diphosphate + 2-(2-Carboxy-4-methylthiazol-5-yl)ethyl phosphate => Thiamin monophosphate. 4-Amino-5-hydroxymethyl-2-methylpyrimidine diphosphate + 2-(2-Carboxy-4-methylthiazol-5-yl)ethyl phosphate <=> Thiamin monophosphate + Diphosphate + CO2 (R10712, EC 2.5.1.3). Catalysed by thiamine-phosphate pyrophosphorylase: COPRO5265_0006.
Thiamin monophosphate => Thiamine. Thiamin monophosphate + H2O <=> Thiamine + Orthophosphate (R02135, EC 3.1.3.100). Catalysed by ribosome biogenesis GTPase / thiamine phosphate phosphatase: COPRO5265_0365.
Thiamine => Thiamin diphosphate. ATP + Thiamine <=> AMP + Thiamin diphosphate (R00619, EC 2.7.6.2). Catalysed by thiamine pyrophosphokinase: COPRO5265_1142.
Thiamin diphosphate => Thiamin monophosphate. Thiamin diphosphate + H2O <=> Thiamin monophosphate + Orthophosphate (R00615, EC 3.6.1.-). Catalysed by ribosome biogenesis GTPase / thiamine phosphate phosphatase: COPRO5265_0365.
Thiamin diphosphate => Thiamin triphosphate. Thiamin diphosphate + ADP <=> Thiamin triphosphate + AMP (R11319, EC 2.7.4.3). Catalysed by adenylate kinase: COPRO5265_0992.
D-Glyceraldehyde 3-phosphate + Pyruvate => 1-Deoxy-D-xylulose 5-phosphate. Pyruvate + D-Glyceraldehyde 3-phosphate <=> 1-Deoxy-D-xylulose 5-phosphate + CO2 (R05636, EC 2.2.1.7). Catalysed by 1-deoxy-D-xylulose-5-phosphate synthase: COPRO5265_0777.
[Enzyme]-cysteine + L-Cysteine => [Enzyme]-S-sulfanylcysteine. [Enzyme]-cysteine + L-Cysteine <=> [Enzyme]-S-sulfanylcysteine + L-Alanine (R07460, EC 2.8.1.7). Catalysed by cysteine desulfurase: COPRO5265_1170.

The pathway described above: Thiamine metabolism - Coprothermobacter proteolyticus
KEGG pathway cpo00730
Class: Metabolism > Metabolism of cofactors and vitamins

[Modules complete in this genome]
Thiamine salvage pathway, HMP/HET => TMP (M00899)
